Organism: Spirodela polyrhiza
Source: MapMan bin assignment (PLAZA 5.0)

Genes assigned to this bin (1):
- Spipo2G0021000

MapMan bin: Lipid metabolism > lipid A biosynthesis > UDP-3-O-acyl N-acetylglucosamine deacetylase (LpxC)
Identifier: 5.6.2
Parent bin: Lipid metabolism > lipid A biosynthesis
